L-histidine degradation into L-glutamate in Thermoflexus hugenholtzii JAD2

Class: Amino-acid degradation. Proteins placed by automatic annotation (unreviewed entries).

Sub-pathway: N-formimidoyl-L-glutamate from L-histidine
Step 1 of 3: histidine ammonia-lyase (EC 4.3.1.3). Genes: hutH (SAMN02746019_00007930, A0A212QX65)
  L-histidine = trans-urocanate + NH4(+) [RHEA:21232]
Step 2 of 3: urocanate hydratase (EC 4.2.1.49). Genes: hutU (SAMN02746019_00016370, A0A212RJZ9)
  4-imidazolone-5-propanoate = trans-urocanate + H2O [RHEA:13101]
Step 3 of 3: imidazolonepropionase (EC 3.5.2.7). Genes: hutI (SAMN02746019_00016360, A0A212RJX7)
  4-imidazolone-5-propanoate + H2O = N-formimidoyl-L-glutamate [RHEA:23660]
